Kievitone biosynthesis

Organism: Glycine soja
Source: Plant Reactome R-GSO-1119569

Inferred computationally, by protein orthology, from the curated rice pathway; names of forms and residue numbers follow that pathway's proteins.

Parent pathway: Secondary metabolism

Steps:

Reaction 1: 2'-hydroxygenistein+dimethylallyl-PP->2,3-dehydrokievitone+diphosphate
Inputs: 2'-hydroxygenistein + DMAPP
Outputs: 2,3-dehydrokievitone + PPi
Location: cytosol
Catalysed by: Homologues of polyprenyl synthetase (LOC_OS01G50760.1) [plastid stroma], dimethylallyltranstransferase activity (EC 2.5.1.1)
Where:
  DMAPP = prenyl diphosphate
  Homologues of polyprenyl synthetase (LOC_OS01G50760.1) = any of LOC114388601, LOC114368744

Members (2): LOC114368744, LOC114388601